Organism: Brevibacillus laterosporus. Proteins placed by automatic annotation (unreviewed entries).

Sub-pathway: L-glutamate from L-proline
Step 1 of 2: proline dehydrogenase (EC 1.5.5.2). Genes: EEL30_09840 (A0A502J0X0)
  L-proline + a quinone = (S)-1-pyrroline-5-carboxylate + a quinol + H(+) [RHEA:23784]

Pathway: L-proline degradation into L-glutamate (amino-acid degradation) in Brevibacillus laterosporus.
